Lycopene biosynthesis in Lathyrus oleraceus

Class: Carotenoid biosynthesis. Proteins placed by automatic annotation (unreviewed entries).

Member: 15-cis-phytoene desaturase (EC 1.3.5.5). Genes: PDS (Q703J4)
  2 a plastoquinone + 15-cis-phytoene = 9,9',15-tri-cis-zeta-carotene + 2 a plastoquinol [RHEA:30287]
